L-alanine degradation via transaminase pathway in Fonsecaea multimorphosa CBS 102226

Class: Amino-acid degradation. Proteins placed by automatic annotation (unreviewed entries).

Other members. Genes: Z520_11693 (A0A0D2JQ91)
